Molybdopterin biosynthesis in Rhodococcus wratislaviensis

Class: Cofactor biosynthesis. Proteins placed by automatic annotation (unreviewed entries).

Member: molybdopterin molybdotransferase (EC 2.10.1.1). Genes: Rhow_001677 (A0A402BY38), Rhow_000119 (A0A402C1N1), Rhow_000169 (A0A402C1T2)
  adenylyl-molybdopterin + molybdate = Mo-molybdopterin + AMP + H(+) [RHEA:35047]
Member: GTP 3',8-cyclase (EC 4.1.99.22). Genes: moaA (Rhow_000118, A0A402C1V3)
  GTP + AH2 + S-adenosyl-L-methionine = (8S)-3',8-cyclo-7,8-dihydroguanosine 5'-triphosphate + 5'-deoxyadenosine + L-methionine + A + H(+) [RHEA:49576]
Member: cyclic pyranopterin monophosphate synthase (EC 4.6.1.17). Genes: moaC (Rhow_000120, A0A402C1P9)
  (8S)-3',8-cyclo-7,8-dihydroguanosine 5'-triphosphate = cyclic pyranopterin phosphate + diphosphate [RHEA:49580]
